Base excision repair - Sphaerospermopsis torques-reginae
KEGG pathway stoq03410
Organism: Sphaerospermopsis torques-reginae (Prokaryotes > Bacteria > Cyanobacteriota > Sphaerospermopsis)
The steps and any description are KEGG's general ones. This genome's genes are matched to them by orthology.
Only part of this genome's gene assignments is listed here.
Class: Genetic Information Processing > Replication and repair

[Genes]
* xth (K2F26_19965): exodeoxyribonuclease III [K01142; EC 3.1.11.2]
* ligA (K2F26_05970): NAD-dependent DNA ligase LigA [K01972; EC 6.5.1.2]
* polA (K2F26_10340): DNA polymerase I [K02335; EC 2.7.7.7]
* K2F26_14310: uracil-DNA glycosylase [K03648; EC 3.2.2.27]
* recJ (K2F26_02965): single-stranded-DNA-specific exonuclease [K07462; EC 3.1.-.-]
* recJ (K2F26_20145): single-stranded-DNA-specific exonuclease [K07462; EC 3.1.-.-]
* K2F26_07850: DNA-formamidopyrimidine glycosylase [K10563; EC 3.2.2.23, 4.2.99.18]
* nth (K2F26_08535): endonuclease III [K10773; EC 3.2.2.-, 4.2.99.18]
* K2F26_01420: uracil-DNA glycosylase [K21929; EC 3.2.2.27]
